Path2Models BMID000000141629: Reactions with no subsystem (part 7 of 7)
Organism: Ralstonia solanacearum PSI07
959 reactions and 830 genes.

823. MNXR37953_i, EC 2.4.-.-
   2 H(+) + ADP-L-glycero-beta-D-manno-heptose + Kdo2-lipid A(6-) ⇌ ADP + heptosyl-Kdo2-lipid A  (intracellular)
   Genes: MetaCyc_GJJ9_2705_MONOMER

824. MNXR19561_i, EC 2.7.10.1, 2.7.10.2
   H(+) + ADP + a protein-L-tyrosine phosphate ⇌ ATP + a [protein]-L-tyrosine  (intracellular)
   Genes: MetaCyc_GJJ9_4390_MONOMER or MetaCyc_GJJ9_114_MONOMER or MetaCyc_GJJ9_4408_MONOMER

825. MNXR20666_i, EC 3.1.3.48
   H2O + a protein-L-tyrosine phosphate ⇌ a [protein]-L-tyrosine + phosphate  (intracellular)
   Genes: MetaCyc_GJJ9_3966_MONOMER or MetaCyc_GJJ9_4409_MONOMER

826. MNXR55552_i, EC 2.7.6.5
   H(+) + guanosine 3',5'-bis(diphosphate) + AMP ⇌ ATP + GDP(2-)  (intracellular)
   Genes: MetaCyc_GJJ9_1280_MONOMER or MetaCyc_GJJ9_1679_MONOMER

827. MNXR63988_i, EC 1.17.4.-
   H2O + dGDP + an oxidized NrdH glutaredoxin-like protein ⇌ GDP(2-) + a reduced NrdH glutaredoxin-like protein  (intracellular)

828. MNXR63987_i, EC 1.17.4.-
   H2O + dADP + an oxidized NrdH glutaredoxin-like protein ⇌ ADP + a reduced NrdH glutaredoxin-like protein  (intracellular)

829. MNXR62119_i, EC 1.17.4.-
   CDP + an oxidized NrdH glutaredoxin-like protein ⇌ H2O + dCDP + a reduced NrdH glutaredoxin-like protein  (intracellular)

830. MNXR63986_i, EC 1.17.4.-
   UDP + a reduced NrdH glutaredoxin-like protein ⇌ H2O + dUDP + an oxidized NrdH glutaredoxin-like protein  (intracellular)

831. MNXR12826_i, EC 3.4.17.11
   H2O + folate ⇌ 4-\{[(2-amino-4-hydroxypteridin-6-yl)methyl]amino\}benzoate + glutamate(1-)  (intracellular)
   Genes: MetaCyc_GJJ9_391_MONOMER

832. MNXR64183_i, EC 5.3.3.1
   3-oxo-Delta(4)-steroid ⇌ a 3-oxo-δ5-steroid  (intracellular)
   Genes: MetaCyc_GJJ9_384_MONOMER

833. MNXR22310_i, EC 5.3.3.1
   cholest-4-en-3-one ⇌ cholest-5-en-3-one  (intracellular)
   Genes: MetaCyc_GJJ9_384_MONOMER

834. MNXR49662_i, EC 3.2.1.4
   cellodextrin ⇌ cellulose + H2O  (intracellular)
   Genes: MetaCyc_GJJ9_761_MONOMER or MetaCyc_GJJ9_2139_MONOMER or MetaCyc_GJJ9_3532_MONOMER

835. MNXR22368_i, EC 5.3.3.1
   3-oxo-24-ethyl-cholest-5-ene ⇌ 3-oxo-24-ethyl-cholest-4-ene  (intracellular)
   Genes: MetaCyc_GJJ9_384_MONOMER

836. MNXR24683_i, EC 5.3.3.1
   17alpha-hydroxyprogesterone ⇌ 17alpha-hydroxypregn-5-ene-3,20-dione  (intracellular)
   Genes: MetaCyc_GJJ9_384_MONOMER

837. MNXR24685_i, EC 5.3.3.1
   progesterone ⇌ pregn-5-ene-3,20-dione  (intracellular)
   Genes: MetaCyc_GJJ9_384_MONOMER

838. MNXR20312_i
   a protein with oxidized disulfide bonds ⇌ a protein with reduced sulfide groups  (intracellular)
   Genes: MetaCyc_GJJ9_4290_MONOMER

839. MNXR20621_i, EC 1.11.1.7
   2 H2O + 2 a phenoxyl radical of a phenolic donor ⇌ a phenolic donor + hydrogen peroxide  (intracellular)
   Genes: MetaCyc_GJJ9_385_MONOMER or MetaCyc_GJJ9_2631_MONOMER

840. MNXR62800_i
   theophylline ⇌ 1,3-dimethyluric acid  (intracellular)

841. MNXR62801_i
   3-methylxanthine ⇌ 3-methylurate  (intracellular)

842. MNXR62802_i
   1-methyluric acid ⇌ 1-methyl-7H-xanthine  (intracellular)

843. (S)-4-Hydroxymandelate racemase, EC 5.1.2.2
   (S)-4-hydroxymandelate ⇌ (R)-4-hydroxymandelate  (intracellular)
   Genes: MetaCyc_GJJ9_1541_MONOMER

844. MNXR63890_i, EC 3.2.1.52
   N-acetyl-beta-D-glucosamine + 1,6-anhydro-N-acetyl-beta-muramate ⇌ N-acetyl-β-D-glucosamine(anhydrous)-N-acetylmuramate + H2O  (intracellular)
   Genes: MetaCyc_GJJ9_2366_MONOMER or MetaCyc_GJJ9_2617_MONOMER

845. MNXR24228_i, EC 3.5.1.28
   GlcNAc-1,6-anhMurNAc-L-Ala-γ-D-Glu-DAP-D-Ala + H2O ⇌ N-acetyl-β-D-glucosamine(anhydrous)-N-acetylmuramate + L-alanyl-gamma-D-glutamyl-meso-diaminopimelate-D-alanine  (intracellular)
   Genes: MetaCyc_GJJ9_708_MONOMER or MetaCyc_GJJ9_932_MONOMER or MetaCyc_GJJ9_4445_MONOMER

846. MNXR26737_i, EC 3.4.17.13
   H2O + L-alanyl-gamma-D-glutamyl-meso-diaminopimelate-D-alanine ⇌ L-alanyl-gamma-D-glutamyl-meso-diaminopimelate + D-alanine zwitterion  (intracellular)
   Genes: MetaCyc_GJJ9_1937_MONOMER

847. MNXR21182_i
   4 H2O + 2 a peptidoglycan dimer (mycobacteria) ⇌ H(+) + a peptidoglycan with D,D cross-links (mycobacteria) + 4 D-alanine zwitterion + ω, mono-trans,octa-cis-decaprenyl diphosphate  (intracellular)

848. MNXR21372_i, EC 2.4.1.-
   H(+) + ω, mono-trans,octa-cis-decaprenyl diphosphate + a peptidoglycan dimer (mycobacteria) ⇌ 2 N-acetylglucosamine--N-acetylmuramyl-(pentapeptide) pyrophosphoryl-decaprenol  (intracellular)

849. MNXR21181_i
   4 H2O + 2 a peptidoglycan dimer (mycobacteria) ⇌ H(+) + a peptidoglycan with L,D cross-links (mycobacteria) + 4 D-alanine zwitterion + ω, mono-trans,octa-cis-decaprenyl diphosphate  (intracellular)

850. MNXR62358_i, EC 3.4.16.4
   H(+) + a peptidoglycan with D,D cross-link (E. faecium) + 4 D-alanine zwitterion + Undecaprenyl diphosphate ⇌ 2 a peptidoglycan dimer (E. faeciums) + 3 H2O  (intracellular)
   Genes: MetaCyc_GJJ9_1717_MONOMER or MetaCyc_GJJ9_2819_MONOMER or MetaCyc_GJJ9_3122_MONOMER

851. MNXR62357_i, EC 2.4.1.129
   H(+) + a peptidoglycan dimer (E. faeciums) + Undecaprenyl diphosphate ⇌ 2 N-acetylmuramoyl-L-alanyl-D-isoglutaminyl-N-(β-D-asparaginyl)-L-lysyl-D-alanyl-D-alanine-diphosphoundecaprenyl-N-acetylglucosamine  (intracellular)
   Genes: MetaCyc_GJJ9_663_MONOMER or MetaCyc_GJJ9_3354_MONOMER

852. MNXR62348_i, EC 3.4.16.4
   a peptidoglycan dimer (meso-diaminopimelate containing) + 2 H2O ⇌ a peptidoglycan with D,D cross-links (meso-diaminopimelate containing) + 2 D-alanine zwitterion + Undecaprenyl diphosphate  (intracellular)
   Genes: MetaCyc_GJJ9_1717_MONOMER or MetaCyc_GJJ9_2819_MONOMER or MetaCyc_GJJ9_3122_MONOMER

853. MNXR62278_i, EC 3.4.16.4
   H(+) + a peptidoglycan with D,D cross-link (S. aureus) + 4 D-alanine zwitterion + Undecaprenyl diphosphate ⇌ 2 a peptidoglycan dimer (S. aureus) + 3 H2O  (intracellular)
   Genes: MetaCyc_GJJ9_1717_MONOMER or MetaCyc_GJJ9_2819_MONOMER or MetaCyc_GJJ9_3122_MONOMER

854. MNXR62347_i, EC 2.4.1.129
   H(+) + a peptidoglycan dimer (S. aureus) + Undecaprenyl diphosphate ⇌ 2 undecaprenyldiphospho-N-acetyl-(N-acetylglucosaminyl)muramoyl-L-alanyl-D-isoglutaminyl-(glycyl)5-L-lysyl-D-alanyl-D-alanine  (intracellular)
   Genes: MetaCyc_GJJ9_663_MONOMER or MetaCyc_GJJ9_3354_MONOMER

855. MNXR19851_i, EC 3.4.16.4
   D-alanine zwitterion + a N-acetylglucosamine--N-acetylmuramyl-(tetrapeptide) pyrophosphoryl-undecaprenol ⇌ a lipid II + H2O  (intracellular)
   Genes: MetaCyc_GJJ9_1717_MONOMER or MetaCyc_GJJ9_2819_MONOMER or MetaCyc_GJJ9_3122_MONOMER

856. UDP-N-acetylmuramoyl-L-alanyl-D-glutamyl-6-carboxy-L-lysyl-D-alanyl-D-alanine carboxypeptidase, EC 3.4.17.8
   D-alanine zwitterion + UDP-N-acetylmuramoyl-L-alanyl-D-glutamyl-meso-2,6-diaminoheptanedioate-D-alanine(4-) ⇌ UDP-N-acetylmuramoyl-L-alanyl-D-glutamyl-6-carboxy-L-lysyl-D-alanyl-D-alanine + H2O  (intracellular)
   Genes: MetaCyc_GJJ9_1717_MONOMER

857. MNXR35070_i, EC 3.4.17.14
   D-alanine zwitterion + UDP-N-acetylmuramoyl-L-alanyl-γ-D-glutamyl-L-lysyl-D-alanine ⇌ UDP-N-acetylmuramoyl-L-alanyl-gamma-D-glutamyl-L-lysyl-D-alanyl-D-alanine(3-) + H2O  (intracellular)
   Genes: MetaCyc_GJJ9_1717_MONOMER

858. MNXR26369_i, EC 6.3.2.10
   H(+) + UDP-N-acetylmuramoyl-L-alanyl-gamma-D-glutamyl-L-lysyl-D-alanyl-D-alanine(3-) + ADP + phosphate ⇌ ATP + D-alanyl-D-alanine + UDP-N-acetylmuramoyl-L-alanyl-D-gamma-glutamyl-L-lysine(3-)  (intracellular)
   Genes: MetaCyc_GJJ9_665_MONOMER

859. MNXR19855_i, EC 3.4.17.13
   D-alanine zwitterion + N-Acetyl-D-glucosaminyl-N-acetylmuramoyl-L-Ala-D-glutamyl-6-carboxy-L-lysine ⇌ N-Acetyl-D-glucosaminyl-N-acetylmuramoyl-L-Ala-D-glutamyl-6-carboxy-L-lysyl-D-alanine + H2O  (intracellular)
   Genes: MetaCyc_GJJ9_1937_MONOMER

860. MNXR62355_i, EC 2.4.1.129
   H(+) + a peptidoglycan dimer (tetrapeptide) + Undecaprenyl diphosphate ⇌ 2 N-acetylmuramoyl-L-alanyl-D-isoglutaminyl-N-(β-D-asparaginyl)-L-lysyl-D-alanine-diphosphoundecaprenyl-N-acetylglucosamine  (intracellular)
   Genes: MetaCyc_GJJ9_663_MONOMER or MetaCyc_GJJ9_3354_MONOMER

861. MNXR61525_i, EC 2.4.1.129
   undecaprenyldiphosphonato-N-acetyl-(N-acetylglucosaminyl)muramoyl-L-alanyl-gamma-D-glutamyl-L-lysyl-D-alanyl-D-alanine + peptidoglycan ⇌ peptidoglycan + Undecaprenyl diphosphate  (intracellular)
   Genes: MetaCyc_GJJ9_663_MONOMER or MetaCyc_GJJ9_3354_MONOMER

862. MNXR61699_i, EC 3.2.1.17
   H2O + peptidoglycan ⇌ N-acetyl-D-glucosamine + a peptidoglycan with cleaved N-acetyl-glucosamine  (intracellular)
   Genes: MetaCyc_GJJ9_267_MONOMER

863. MNXR62645_i, EC 3.2.1.52
   H2O + beta-D-GlcpNAc-(1->4)-beta-D-GlcpNAc-(1->4)-beta-D-GlcpNAc ⇌ N-acetyl-D-glucosamine + N,N'-diacetylchitobiose  (intracellular)
   Genes: MetaCyc_GJJ9_2366_MONOMER or MetaCyc_GJJ9_2617_MONOMER

864. MNXR63920_i, EC 2.4.1.129
   H(+) + a peptidoglycan dimer (meso-diaminopimelate containing) + Undecaprenyl diphosphate ⇌ 2 N-acetylmuramoyl-L-alanyl-D-glutamyl-meso-2,6-diaminopimelyl-D-alanyl-D-alanine-diphosphoundecaprenyl-N-acetylglucosamine  (intracellular)
   Genes: MetaCyc_GJJ9_740_MONOMER or MetaCyc_GJJ9_663_MONOMER or MetaCyc_GJJ9_3354_MONOMER

865. MNXR62415_i, EC 3.2.1.52
   H2O + an N-acetyl-D-galactosalaminyl-[glycoprotein] ⇌ Polysaccharide + N-acetyl-beta-D-galactosamine  (intracellular)
   Genes: MetaCyc_GJJ9_2366_MONOMER or MetaCyc_GJJ9_2617_MONOMER

866. MNXR61712_i, EC 3.2.1.52
   an N-acetyl-β-D-hexosaminide + H2O ⇌ an N-acetyl-β-D-hexosamine + A  (intracellular)
   Genes: MetaCyc_GJJ9_2366_MONOMER or MetaCyc_GJJ9_2617_MONOMER

867. MNXR1986_i, EC 3.1.2.2, 3.1.2.20
   H2O + myristoyl-CoA(4-) ⇌ H(+) + CoA + myristate  (intracellular)
   Genes: MetaCyc_GJJ9_1520_MONOMER

868. MNXR37688_i, EC 6.2.1.26
   ADP + phosphate + 4-(2'-carboxyphenyl)-4-oxobutyryl-CoA ⇌ CoA + 2-succinatobenzoate + ATP  (intracellular)
   Genes: MetaCyc_GJJ9_4310_MONOMER or MetaCyc_GJJ9_4694_MONOMER

869. MNXR1985_i, EC 2.3.1.16, 3.1.2.2, 3.1.2.20
   H2O + lauroyl-CoA(4-) ⇌ H(+) + CoA + laurate  (intracellular)

870. MNXR61838_i, EC 5.99.1.3
   ATP + double-stranded DNA ⇌ a negatively supercoiled DNA + ADP + phosphate  (intracellular)
   Genes: MetaCyc_GJJ9_3_MONOMER or MetaCyc_GJJ9_2462_MONOMER or MetaCyc_GJJ9_2464_MONOMER or MetaCyc_GJJ9_2526_MONOMER

871. MNXR20040_i, EC 5.99.1.2
   a negatively supercoiled DNA ⇌ a relaxed DNA  (intracellular)
   Genes: MetaCyc_GJJ9_3350_MONOMER

872. MNXR48354_i, EC 5.4.99.12
   a tRNA pseudouridine38-40 ⇌ a tRNA uridine38-40  (intracellular)
   Genes: MetaCyc_GJJ9_1457_MONOMER

873. MNXR24357_i
   2 H2O + (2,3-dihydroxybenzoylserine)3 ⇌ 3 N-(2,3-dihydroxybenzoyl)-L-serinate  (intracellular)
   Genes: MetaCyc_GJJ9_3455_MONOMER

874. MNXR1900_i
   3 H2O + enterobactin ⇌ 3 H(+) + 3 N-(2,3-dihydroxybenzoyl)-L-serinate  (intracellular)
   Genes: MetaCyc_GJJ9_3455_MONOMER

875. MNXR20028_i, EC 4.2.99.18
   a 3'-terminal unsaturated sugar + a 5'-phosphopolynucleotide ⇌ a DNA containing abasic site  (intracellular)
   Genes: MetaCyc_GJJ9_2430_MONOMER

876. MNXR24138_i, EC 4.2.99.18
   a DNA containing a apyrimidinic site ⇌ a damaged DNA pyrimidine  (intracellular)
   Genes: MetaCyc_GJJ9_2430_MONOMER

877. MNXR24434_i, EC 3.1.3.12
   trehalose-trans-methoxy-mono-mycolate + phosphate ⇌ 6-O-trans-methoxy-mycolyl-trehalose-6-phosphate + H2O  (intracellular)
   Genes: MetaCyc_GJJ9_4538_MONOMER

878. MNXR24433_i, EC 3.1.3.12
   trehalose-cis-methoxy-mono-mycolate + phosphate ⇌ 6-O-cis-methoxy-mycolyl-trehalose-6-phosphate + H2O  (intracellular)
   Genes: MetaCyc_GJJ9_4538_MONOMER

879. MNXR24436_i, EC 3.1.3.12
   trehalose-trans-keto-mono-mycolate + phosphate ⇌ 6-O-trans-keto-mycolyl-trehalose-6-phosphate + H2O  (intracellular)
   Genes: MetaCyc_GJJ9_4538_MONOMER

880. MNXR24432_i, EC 3.1.3.12
   alpha,alpha'-trehalose 6-mycolate + phosphate ⇌ 6-O-mycolyl-trehalose-6-phosphate + H2O  (intracellular)
   Genes: MetaCyc_GJJ9_4538_MONOMER

881. MNXR24435_i, EC 3.1.3.12
   trehalose-cis-keto-mono-mycolate + phosphate ⇌ 6-O-cis-keto-mycolyl-trehalose-6-phosphate + H2O  (intracellular)
   Genes: MetaCyc_GJJ9_4538_MONOMER

882. MNXR24877_i, EC 4.2.1.82
   2-dehydro-3-deoxy-D-arabinonate + H2O ⇌ D-xylonate  (intracellular)
   Genes: MetaCyc_GJJ9_1066_MONOMER

883. MNXR22016_i, EC 3.1.1.-
   H(+) + D-xylonate ⇌ D-xylono-1,5-lactone + H2O  (intracellular)

884. RXN-14006
   S-methyl-5-thio-D-ribulose 1-phosphate(2-) ⇌ 1-methylthio-xylulose 5-phosphate: C6H11O7PS  (intracellular)

885. MNXR24217_i, EC 3.2.1.-
   a peptidoglycan polymer ⇌ a peptidoglycan polymer with GlcNAc end + a peptidoglycan polymer with 1,6-anhydromuropeptide end  (intracellular)
   Genes: MetaCyc_GJJ9_4667_MONOMER or MetaCyc_GJJ9_630_MONOMER or MetaCyc_GJJ9_1572_MONOMER or MetaCyc_GJJ9_2509_MONOMER or MetaCyc_GJJ9_3326_MONOMER

886. MNXR2316_i, EC 6.3.3.2
   (6R)-5,10-methenyltetrahydrofolate + ADP + phosphate ⇌ (6S)-5-formyltetrahydrofolate(2-) + ATP  (intracellular)
   Genes: MetaCyc_GJJ9_3325_MONOMER

887. MNXR9339_i, EC 3.1.3.73
   H2O + adenosylcobalamin 5'-phosphate ⇌ adenosylcobalamin + phosphate  (intracellular)

888. MNXR63160_i, EC 3.4.11.2
   H2O + 4-hydroxy-2-nonenal-[Cys-Gly] conjugate ⇌ glycine + 4-hydroxy-2-nonenal-[L-Cys] conjugate  (intracellular)
   Genes: MetaCyc_GJJ9_1319_MONOMER

889. MNXR36124_i, EC 3.4.11.2
   S-alkyl-L-cysteine + glycine ⇌ a [Cys-Gly]-S-conjugate + H2O  (intracellular)
   Genes: MetaCyc_GJJ9_1319_MONOMER

890. MNXR20038_i, EC 5.3.4.1
   a protein with correct disulfide bonds ⇌ a protein with incorrect disulfide bonds  (intracellular)
   Genes: MetaCyc_GJJ9_3167_MONOMER

891. MNXR62032_i, EC 5.1.99.1
   (S)-methylmalonyl-CoA ⇌ (R)-methylmalonyl-CoA  (intracellular)

892. MNXR24206_i, EC 2.7.7.-
   an insertion sequence element IS30 ⇌ an insertion sequence IS30 with integrated transposon  (intracellular)
   Genes: MetaCyc_GJJ9_3465_MONOMER or MetaCyc_GJJ9_3654_MONOMER or MetaCyc_GJJ9_3655_MONOMER or MetaCyc_GJJ9_3810_MONOMER or MetaCyc_GJJ9_4074_MONOMER or MetaCyc_GJJ9_4345_MONOMER or MetaCyc_GJJ9_4829_MONOMER or MetaCyc_GJJ9_4830_MONOMER or MetaCyc_GJJ9_4984_MONOMER or MetaCyc_GJJ9_4990_MONOMER or MetaCyc_GJJ9_4991_MONOMER or MetaCyc_GJJ9_296_MONOMER or MetaCyc_GJJ9_533_MONOMER or MetaCyc_GJJ9_817_MONOMER or MetaCyc_GJJ9_882_MONOMER or MetaCyc_GJJ9_1304_MONOMER or MetaCyc_GJJ9_1545_MONOMER or MetaCyc_GJJ9_1546_MONOMER or MetaCyc_GJJ9_1627_MONOMER or MetaCyc_GJJ9_1647_MONOMER or MetaCyc_GJJ9_1648_MONOMER or MetaCyc_GJJ9_1649_MONOMER or MetaCyc_GJJ9_1874_MONOMER or MetaCyc_GJJ9_1883_MONOMER or MetaCyc_GJJ9_2533_MONOMER or MetaCyc_GJJ9_2534_MONOMER or MetaCyc_GJJ9_2562_MONOMER or MetaCyc_GJJ9_2778_MONOMER or MetaCyc_GJJ9_3013_MONOMER or MetaCyc_GJJ9_3014_MONOMER

893. MNXR19869_i, EC 3.4.21.105
   cleaved type-1 transmembrane domains ⇌ type-1 transmembrane domains  (intracellular)
   Genes: MetaCyc_GJJ9_5005_MONOMER or MetaCyc_GJJ9_4388_MONOMER

894. MNXR62226_i, EC 4.1.2.25
   glycolaldehyde + 2-amino-6-(hydroxymethyl)-7,8-dihydropteridin-4-ol ⇌ 7,8-dihydromonapterin  (intracellular)
   Genes: MetaCyc_GJJ9_3254_MONOMER

895. MNXR61653_i, EC 3.1.26.11
   H2O + a tRNA precursor ⇌ mature tRNA + a single-stranded oligoribonucleotide  (intracellular)
   Genes: MetaCyc_GJJ9_1270_MONOMER

896. MNXR63918_i, EC 3.1.2.-
   H2O + 3-trans,5-cis-tetradecadienoyl-CoA ⇌ H(+) + CoA + 3-trans,5-cis-tetradecadienoate  (intracellular)

897. MNXR63919_i
   3-trans,5-cis-tetradecadienoyl-CoA ⇌ 2-trans,5-cis-tetradecadienoyl-CoA  (intracellular)

898. MNXR24269_i
   H2O + 2-trans,5-cis-tetradecadienoyl-CoA ⇌ 3-hydroxy-5-cis-tetradecenoyl-CoA  (intracellular)
   Genes: MetaCyc_GJJ9_3933_MONOMER

899. ATP:1,6-anhydro-N-acetylmuramate 6-phosphotransferase, EC 2.7.1.170
   H2O + 1,6-anhydro-N-acetyl-beta-muramate + ATP ⇌ H(+) + N-acetyl-beta-muramate 6-phosphate + ADP  (intracellular)
   Genes: MetaCyc_GJJ9_2917_MONOMER

900. MNXR63330_i, EC 2.7.7.37
   H(+) + UDP + beta-L-arabinose 1-phosphate(2-) ⇌ UDP-L-arabinose(2-) + phosphate  (intracellular)
   Genes: MetaCyc_GJJ9_2898_MONOMER

901. MNXR20475_i, EC 2.7.1.95
   H(+) + a kanamycin-3-phosphate + ADP ⇌ kanamycins + ATP  (intracellular)
   Genes: MetaCyc_GJJ9_1425_MONOMER or MetaCyc_GJJ9_2864_MONOMER or MetaCyc_GJJ9_2895_MONOMER

902. R02857, EC 3.8.1.3
   H(+) + glycolate + fluoride ⇌ fluoroacetate + H2O  (intracellular)
   Genes: MetaCyc_GJJ9_3196_MONOMER

903. MNXR61645_i, EC 3.1.21.1
   double-stranded DNA ⇌ a 5' phosphodinucleotide + a 5'-phosphooligonucleotide  (intracellular)
   Genes: MetaCyc_GJJ9_2642_MONOMER

904. RXN-14026
   CMP + H2O ⇌ cytidine + phosphate  (intracellular)
   Genes: MetaCyc_GJJ9_192_MONOMER or MetaCyc_GJJ9_2201_MONOMER

905. MNXR20792_i
   (S)-4,5-dihydroxypentane-2,3-dione ⇌ (2S,4S)-2-methyl-2,4-dihydroxydihydrofuran-3-one  (intracellular)

906. MNXR20794_i
   H2O + (2S,4S)-2-methyl-2,4-dihydroxydihydrofuran-3-one ⇌ (2S,4S)-2-methyl-2,3,3,4-tetrahydroxytetrahydrofuran  (intracellular)

907. MNXR63002_i
   2-Hydroxy-2,4-pentadienoate ⇌ (3Z)-2-oxopent-3-enoate  (intracellular)

908. MNXR24096_i, EC 1.14.13.105
   H(+) + 3-isopropenyl-6-oxoheptanoate ⇌ 7-hydroxy-4-isopropenyl-7-methyloxepan-2-one  (intracellular)

909. MNXR62124_i
   (S)-4,5-dihydroxypentane-2,3-dione ⇌ (2R,4S)-2-methyl-2,4-dihydroxydihydrofuran-3-one  (intracellular)

910. MNXR62125_i
   H2O + (2R,4S)-2-methyl-2,4-dihydroxydihydrofuran-3-one ⇌ (2R,4S)-2-methyltetrahydrofuran-2,3,3,4-tetrol  (intracellular)

911. MNXR63184_i
   2-acylglycerol ⇌ a monoacylglycerol  (intracellular)

912. D-glycero-beta-D-manno-heptose-7-phosphate aldose-ketose-isomerase, EC 5.3.1.28
   sedoheptulose 7-phosphate(2-) ⇌ D-glycero-D-manno-heptose 7-phosphate  (intracellular)

913. MNXR58824_i, EC 2.7.1.167
   H(+) + D-glycero-beta-D-manno-heptose 1,7-bisphosphate + ADP ⇌ D-glycero-D-manno-heptose 7-phosphate + ATP  (intracellular)
   Genes: MetaCyc_GJJ9_2513_MONOMER

914. MNXR21745_i, EC 5.4.99.24
   a 23S rRNA pseudouridine955/2504/2580 ⇌ a 23S rRNA uridine955/2504/2580  (intracellular)
   Genes: MetaCyc_GJJ9_2395_MONOMER

915. MNXR20632_i, EC 2.7.11.5
   a phosphorylated isocitrate dehydrogenase + ADP ⇌ an isocitrate dehydrogenase + ATP  (intracellular)
   Genes: MetaCyc_GJJ9_3174_MONOMER

916. MNXR24324_i, EC 3.1.13.1
   AMP + RNase II substrate with no poly-A tail ⇌ RNase II poly-A substrate mRNA  (intracellular)
   Genes: MetaCyc_GJJ9_1234_MONOMER or MetaCyc_GJJ9_737_MONOMER or MetaCyc_GJJ9_2176_MONOMER

917. MNXR63871_i
   ADP + single-stranded DNA + phosphate ⇌ a supercoiled duplex DNA + ATP  (intracellular)
   Genes: MetaCyc_GJJ9_3515_MONOMER or MetaCyc_GJJ9_4706_MONOMER or MetaCyc_GJJ9_153_MONOMER or MetaCyc_GJJ9_474_MONOMER or MetaCyc_GJJ9_805_MONOMER or MetaCyc_GJJ9_2081_MONOMER or MetaCyc_GJJ9_2216_MONOMER

918. MNXR32942_i, EC 5.3.1.5
   aldehydo-D-xylose ⇌ D-xylulose  (intracellular)
   Genes: MetaCyc_GJJ9_2159_MONOMER

919. MNXR5372_i, EC 2.7.1.17
   H(+) + D-xylulose 5-phosphate(2-) + ADP ⇌ ATP + D-xylulose  (intracellular)
   Genes: MetaCyc_GJJ9_438_MONOMER

920. MNXR61609_i, EC 2.7.1.156
   H(+) + a purine diphosphate + adenosylcobinamide phosphate(1-) ⇌ a purine triphosphate + adenosylcobinamide  (intracellular)
   Genes: MetaCyc_GJJ9_1084_MONOMER

921. MNXR61842_i, EC 6.3.1.10
   H(+) + adenosylcobinamide + ADP + phosphate ⇌ 1-amino-propan-2-ol + ATP + adenosylcobyrate  (intracellular)
   Genes: MetaCyc_GJJ9_2488_MONOMER or MetaCyc_GJJ9_1083_MONOMER

922. MNXR10991_i, EC 3.5.2.2
   H(+) + N-carbamoylglycine ⇌ hydantoin + H2O  (intracellular)
   Genes: MetaCyc_GJJ9_2166_MONOMER

923. MNXR9199_i, EC 5.4.99.22
   a pseudouridine2605 in 23S rRNA ⇌ a 23S rRNA uridine2605  (intracellular)
   Genes: MetaCyc_GJJ9_2106_MONOMER

924. MNXR61951_i, EC 2.4.1.-
   H(+) + dTDP + alpha-D-FucNAc4-(1->4)-beta-D-ManNAcA-(1->4)-D-GlcNAc-undecaprenyl diphosphate ⇌ beta-D-ManNAcA-(1->4)-alpha-D-GlcNAc-1-diphospho-ditrans,octacis-undecaprenol + dTDP-4-acetamido-4,6-dideoxy-D-galactose  (intracellular)

925. MNXR61873_i, EC 3.1.1.29
   H2O + N-substituted aminoacyl-tRNA ⇌ an N-substituted amino acid + polynucleotide  (intracellular)
   Genes: MetaCyc_GJJ9_3054_MONOMER

926. L-Leucyl-tRNA:protein leucyltransferase, EC 2.3.2.6
   Leu-tRNA(Leu) + protein polypeptide chain ⇌ L-leucyl-protein + polynucleotide  (intracellular)
   Genes: MetaCyc_GJJ9_1725_MONOMER

927. MNXR63853_i
   polynucleotide ⇌ tRNA containing 5,6-dihydrouridine  (intracellular)
   Genes: MetaCyc_GJJ9_1746_MONOMER or MetaCyc_GJJ9_2094_MONOMER or MetaCyc_GJJ9_2903_MONOMER

928. MNXR62606_i, EC 3.1.1.29
   H2O + Asn-tRNA(Asn) ⇌ 2 H(+) + L-asparagine zwitterion + tRNA(Asn)  (intracellular)
   Genes: MetaCyc_GJJ9_3054_MONOMER

929. MNXR24139_i, EC 3.2.2.23
   an AP(apurinic or apyrimidinic) site created by glycosylic bond cleavage ⇌ a damaged DNA (purine or pyrimidine)  (intracellular)
   Genes: MetaCyc_GJJ9_3047_MONOMER

930. MNXR19906_i, EC 3.4.21.88
   cleaved repressor LexA ⇌ repressor LexA  (intracellular)
   Genes: MetaCyc_GJJ9_2088_MONOMER

931. D-arabinose-5-phosphate aldose-ketose-isomerase, EC 5.3.1.13
   D-arabinose 5-phosphate ⇌ D-ribulose 5-phosphate(2-)  (intracellular)
   Genes: MetaCyc_GJJ9_3033_MONOMER

932. (2S)-2-Methylacyl-CoA 2-epimerase, EC 5.1.99.4
   (2R)-2-methylacyl-CoA ⇌ (2S)-2-methylacyl-CoA  (intracellular)
   Genes: MetaCyc_GJJ9_2017_MONOMER

933. beta-Lactamhydrolase, EC 3.5.2.6
   beta-lactam + H2O ⇌ a substituted β-amino acid  (intracellular)
   Genes: MetaCyc_GJJ9_1599_MONOMER or MetaCyc_GJJ9_1338_MONOMER or MetaCyc_GJJ9_3470_MONOMER or MetaCyc_GJJ9_4007_MONOMER

934. MNXR22021_i, EC 3.1.1.1
   H2O + salicyl-6-hydroxy-2-cyclohexene-on-oyl ⇌ H(+) + salicyl alcohol + 6-hydroxy-2-cyclohexen-one-carboxylate  (intracellular)
   Genes: MetaCyc_GJJ9_1665_MONOMER

935. MNXR22022_i, EC 3.1.1.1
   H2O + benzyl-6-hydroxy-2-cyclohexene-on-oyl ⇌ H(+) + benzyl alcohol + 6-hydroxy-2-cyclohexen-one-carboxylate  (intracellular)
   Genes: MetaCyc_GJJ9_1665_MONOMER

936. MNXR24216_i, EC 3.2.2.20
   3-methyladenine + a DNA containing a purinic site ⇌ a DNA with alkylated adenine + H2O  (intracellular)
   Genes: MetaCyc_GJJ9_3972_MONOMER

937. MNXR63873_i, EC 2.7.7.-
   single-stranded DNA ⇌ a short RNA Segment  (intracellular)
   Genes: MetaCyc_GJJ9_1213_MONOMER

938. MNXR19655_i, EC 3.1.22.4
   DNA combined with exogenous DNA to form a recombinational junction ⇌ resolution of recombinational junction formation of two intact strands  (intracellular)
   Genes: MetaCyc_GJJ9_2722_MONOMER or MetaCyc_GJJ9_2906_MONOMER or MetaCyc_GJJ9_2911_MONOMER

939. MNXR11325_i, EC 2.7.8.26
   H(+) + GMP(3-) + adenosylcobalamin 5'-phosphate ⇌ adenosylcobinamide-GDP + alpha-ribazole 5'-phosphate(2-)  (intracellular)
   Genes: MetaCyc_GJJ9_1079_MONOMER

940. MNXR49336_i, EC 5.2.1.8
   peptidylproline (ω = 180) ⇌ peptidylproline (ω = 0)  (intracellular)
   Genes: MetaCyc_GJJ9_1034_MONOMER or MetaCyc_GJJ9_1669_MONOMER or MetaCyc_GJJ9_1781_MONOMER or MetaCyc_GJJ9_1806_MONOMER or MetaCyc_GJJ9_2248_MONOMER or MetaCyc_GJJ9_2249_MONOMER or MetaCyc_GJJ9_2262_MONOMER or MetaCyc_GJJ9_2602_MONOMER or MetaCyc_GJJ9_2893_MONOMER

941. MNXR24145_i
   a mismatched DNA base pair ⇌ a properly matched DNA base pair  (intracellular)
   Genes: MetaCyc_GJJ9_909_MONOMER

942. MNXR62102_i, EC 2.5.1.17
   ATP + cob(I)yrinate a,c-diamide ⇌ adenosylcob(III)yrinate a,c-diamide + triphosphate(4-)  (intracellular)
   Genes: MetaCyc_GJJ9_857_MONOMER or MetaCyc_GJJ9_3907_MONOMER

943. MNXR62919_i, EC 3.1.3.27
   H2O + phosphatidylglycerophosphate (1-octadecenoyl(9Z), 2-palmitoyl) ⇌ phosphate + 1-18:1-2-16:0-phosphatidylglycerol  (intracellular)

944. MNXR20037_i, EC 5.3.3.14
   a cis-Δ3-decenoyl-[acp] ⇌ a trans-Δ2-decenoyl-[acp]  (intracellular)

945. N-(6-aminohexanoyl)-6-aminohexanoate amidohydrolase, EC 3.5.1.46
   H2O + N-(6-aminohexanoyl)-6-aminohexanoic acid zwitterion ⇌ 2 6-aminohexanoic acid zwitterion  (intracellular)
   Genes: MetaCyc_GJJ9_1829_MONOMER

946. BIOMASS_REACTION
   glycine + L-tyrosine zwitterion + L-aspartate(1-) + L-lysinium(1+) + L-threonine zwitterion + L-isoleucine zwitterion + L-leucine zwitterion + L-valine zwitterion + L-argininium(1+) + L-asparagine zwitterion + glutamate(1-) + L-glutamine zwitterion + L-proline + L-histidine zwitterion + L-alanine zwitterion + L-serine + L-cysteine zwitterion + L-methionine zwitterion + L-phenylalanine + L-tryptophan zwitterion + AMP + GMP(3-) + CMP + UMP(2-) + dAMP + dGMP(2-) + dCMP(2-) + dTMP + glycogen + ATP → ADP + phosphate + biomass  (biomass)

947. MNXR61880_i, EC 2.3.2.8
   protein polypeptide chain + Arg-tRNA(Arg) ⇌ tRNA(Arg) + a [protein]-L-arginine  (intracellular)
   Genes: MetaCyc_GJJ9_1724_MONOMER

948. MNXR20341_i, EC 3.6.1.11
   H2O + long chain polyphosphate ⇌ long chain polyphosphate + phosphate  (intracellular)
   Genes: MetaCyc_GJJ9_1592_MONOMER

949. MNXR20651_i, EC 2.7.4.1
   ATP + long chain polyphosphate ⇌ long chain polyphosphate + ADP  (intracellular)
   Genes: MetaCyc_GJJ9_1591_MONOMER

950. MNXR62052_i, EC 2.4.2.6
   a 2-deoxy-D-ribosyl-base + nucleobase ⇌ a 2-deoxy-D-ribosyl-base + nucleobase  (intracellular)
   Genes: MetaCyc_GJJ9_2641_MONOMER

951. MNXR63593_i, EC 1.11.1.7
   hydrogen peroxide + 2 Betanidin ⇌ betanidin quinone + 2 H2O + Betanidin  (intracellular)
   Genes: MetaCyc_GJJ9_385_MONOMER or MetaCyc_GJJ9_2631_MONOMER

952. MNXR61760_i, EC 3.4.16.6
   H2O + protein polypeptide chain ⇌ a basic amino acid + protein polypeptide chain  (intracellular)
   Genes: MetaCyc_GJJ9_2432_MONOMER

953. Phosphoprotein phosphohydrolase, EC 3.1.3.16
   H2O + a phosphoprotein ⇌ protein polypeptide chain + phosphate  (intracellular)
   Genes: MetaCyc_GJJ9_1275_MONOMER

954. ATP:protein phosphotransferase, EC 2.7.1.13, 2.7.11.1, 2.7.11.10, 2.7.11.11, 2.7.11.12, 2.7.11.13, 2.7.11.17, 2.7.11.21, 2.7.11.22, 2.7.11.24, 2.7.11.25, 2.7.11.30, 2.7.11.8, 2.7.11.9, 2.7.12.1, 2.7.12.2
   ATP + protein polypeptide chain ⇌ a phosphoprotein + ADP  (intracellular)
   Genes: MetaCyc_GJJ9_1276_MONOMER or MetaCyc_GJJ9_1880_MONOMER

955. MNXR61633_i, EC 3.1.1.75
   (R)-3-hydroxybutanoate + a poly-β-hydroxybutyrate ⇌ H2O + a poly-β-hydroxybutyrate  (intracellular)
   Genes: MetaCyc_GJJ9_2427_MONOMER

956. MNXR63848_i, EC 3.2.1.26
   H2O + beta-D-fructofuranoside ⇌ beta-D-fructofuranose + beta-D-fructofuranoside  (intracellular)
   Genes: MetaCyc_GJJ9_4494_MONOMER

957. MNXR19759_i, EC 3.2.1.26
   beta-D-fructofuranose + beta-D-glucose 6-phosphate(2-) ⇌ sucrose 6(F)-phosphate(2-) + H2O  (intracellular)
   Genes: MetaCyc_GJJ9_4494_MONOMER

958. MNXR19827_i, EC 3.4.11.-, 3.4.11.2, 3.4.21.-
   polypeptide ⇌ 2 polypeptide  (intracellular)
   Genes: MetaCyc_GJJ9_1319_MONOMER or MetaCyc_GJJ9_3890_MONOMER or MetaCyc_GJJ9_340_MONOMER or MetaCyc_GJJ9_383_MONOMER or MetaCyc_GJJ9_2376_MONOMER

959. MNXR22498_i, EC 3.2.1.15
   H2O + a homogalacturonan ⇌ a homogalacturonan  (intracellular)
   Genes: MetaCyc_GJJ9_4182_MONOMER or MetaCyc_GJJ9_4230_MONOMER or MetaCyc_GJJ9_4231_MONOMER